Organism: Kushneria marisflavi SW32, genome GCF_002157205.1 (Gammaproteobacteria); 6 of 8 orthologous groups of one pathway present.

- PdxB, 4-phosphoerythronate dehydrogenase (COG1052; EC 1.1.1.290): B9H00_RS00105 (WP_086898934.1, 312 aa), B9H00_RS06115 (WP_211329647.1, 327 aa), B9H00_RS07425 (WP_086900119.1, 340 aa), B9H00_RS10335 (WP_086900588.1, 315 aa), B9H00_RS14915 (WP_086901315.1, 329 aa)
- dxs, Deoxyxylulose-5-phosphate synthase (COG1154; EC 2.2.1.7): B9H00_RS07830 (WP_086900188.1, 632 aa)
- pdxA, 4-hydroxy-L-threonine phosphate dehydrogenase PdxA (COG1995; EC 1.1.1.262): B9H00_RS06565 (WP_086899985.1, 335 aa), B9H00_RS08430 (WP_086900286.1, 345 aa), B9H00_RS10370 (WP_086900594.1, 348 aa)
- pdxJ, Pyridoxine 5'-phosphate synthase PdxJ (COG0854; EC 2.6.99.2): B9H00_RS00810 (WP_086899052.1, 259 aa)
- pdxK, Pyridoxal/pyridoxine/pyridoxamine kinase (COG2240; EC 2.7.1.35): B9H00_RS09450 (WP_086900440.1, 292 aa)
- pdxH, Pyridoxine/pyridoxamine 5'-phosphate oxidase (COG0259; EC 1.4.3.5): B9H00_RS00325 (WP_086898974.1, 214 aa)
Not found in this genome: SNZ1 (COG0214), SNZ2 (COG0311)

Pathway or system: Pyridoxal phosphate biosynthesis.
